# Pentose phosphate pathway - Luteibacter anthropi
KEGG pathway lanh00030
Organism: Luteibacter anthropi (Prokaryotes > Bacteria > other Gammaproteobacteria > Luteibacter)
The steps and any description are KEGG's general ones. This genome's genes are matched to them by orthology.
Class: Metabolism > Carbohydrate metabolism

[Pentose phosphate pathway (Pentose phosphate cycle) (module M00004, complete in this genome)]
1) beta-D-Glucose 6-phosphate => D-Glucono-1,5-lactone 6-phosphate. beta-D-Glucose 6-phosphate + NADP+ <=> D-Glucono-1,5-lactone 6-phosphate + NADPH + H+ (R02736, EC 1.1.1.363, 1.1.1.49). Catalysed by glucose-6-phosphate 1-dehydrogenase: zwf (KR767_02515), zwf (KR767_07390), zwf (KR767_16155). Alternatively: beta-D-Glucose 6-phosphate + NAD+ <=> D-Glucono-1,5-lactone 6-phosphate + NADH + H+ (R10907, EC 1.1.1.363). Catalysed by glucose-6-phosphate 1-dehydrogenase: zwf.
2) D-Glucono-1,5-lactone 6-phosphate => 6-Phospho-D-gluconate. D-Glucono-1,5-lactone 6-phosphate + H2O <=> 6-Phospho-D-gluconate (R02035, EC 3.1.1.31). Catalysed by 6-phosphogluconolactonase: pgl (KR767_07395).
3) 6-Phospho-D-gluconate => D-Ribulose 5-phosphate. 6-Phospho-D-gluconate + NADP+ <=> D-Ribulose 5-phosphate + CO2 + NADPH + H+ (R01528, EC 1.1.1.44). Catalysed by 6-phosphogluconate dehydrogenase: gnd (KR767_14825), gndA (KR767_18490). Alternatively: 6-Phospho-D-gluconate + NAD+ <=> D-Ribulose 5-phosphate + CO2 + NADH + H+ (R10221, EC 1.1.1.343). Catalysed by 6-phosphogluconate dehydrogenase: gnd, gndA.
4) D-Ribulose 5-phosphate <=> D-Xylulose 5-phosphate (R01529, EC 5.1.3.1). Catalysed by ribulose-phosphate 3-epimerase: rpe (KR767_03765).
5) From the product of step 3: D-Ribulose 5-phosphate <=> D-Ribose 5-phosphate. D-Ribose 5-phosphate <=> D-Ribulose 5-phosphate (R01056, EC 5.3.1.6). Catalysed by ribose 5-phosphate isomerase A: rpiA (KR767_04715).
6) D-Ribose 5-phosphate + D-Xylulose 5-phosphate <=> Sedoheptulose 7-phosphate + D-Glyceraldehyde 3-phosphate. Sedoheptulose 7-phosphate + D-Glyceraldehyde 3-phosphate <=> D-Ribose 5-phosphate + D-Xylulose 5-phosphate (R01641, EC 2.2.1.1). Catalysed by transketolase: tkt (KR767_03010).
7) Sedoheptulose 7-phosphate + D-Glyceraldehyde 3-phosphate <=> D-Erythrose 4-phosphate + D-Fructose 6-phosphate (R08575, EC 2.2.1.2). Catalysed by transaldolase: tal (KR767_08930).
8) D-Erythrose 4-phosphate + D-Xylulose 5-phosphate <=> D-Fructose 6-phosphate + D-Glyceraldehyde 3-phosphate. D-Fructose 6-phosphate + D-Glyceraldehyde 3-phosphate <=> D-Erythrose 4-phosphate + D-Xylulose 5-phosphate (R01067, EC 2.2.1.1). Catalysed by transketolase: tkt.
9) D-Fructose 6-phosphate <=> alpha-D-Glucose 6-phosphate. alpha-D-Glucose 6-phosphate <=> D-Fructose 6-phosphate (R13199, EC 5.3.1.9). Catalysed by glucose-6-phosphate isomerase: pgi (KR767_13615).
10) alpha-D-Glucose 6-phosphate <=> beta-D-Glucose 6-phosphate (R02739, EC 5.3.1.9). Catalysed by glucose-6-phosphate isomerase: pgi.

[Entner-Doudoroff pathway, glucose-6P => glyceraldehyde-3P + pyruvate (module M00008, complete in this genome)]
1) beta-D-Glucose 6-phosphate => D-Glucono-1,5-lactone 6-phosphate. Reaction R02736 (zwf), as in step 1 of module M00004.
2) D-Glucono-1,5-lactone 6-phosphate => 6-Phospho-D-gluconate. Reaction R02035 (pgl), as in step 2 of module M00004.
3) 6-Phospho-D-gluconate => 2-Dehydro-3-deoxy-6-phospho-D-gluconate. 6-Phospho-D-gluconate <=> 2-Dehydro-3-deoxy-6-phospho-D-gluconate + H2O (R02036, EC 4.2.1.12). Catalysed by phosphogluconate dehydratase: edd (KR767_07400).
4) 2-Dehydro-3-deoxy-6-phospho-D-gluconate <=> D-Glyceraldehyde 3-phosphate + Pyruvate (R05605, EC 4.1.2.14). Catalysed by 2-dehydro-3-deoxyphosphogluconate aldolase / (4S)-4-hydroxy-2-oxoglutarate aldolase: eda (KR767_07405).

[Further reactions]
* D-Fructose 6-phosphate => D-Fructose 1,6-bisphosphate. ATP + D-Fructose 6-phosphate <=> ADP + D-Fructose 1,6-bisphosphate (R00756, EC 2.7.1.11). Catalysed by ATP-dependent phosphofructokinase / diphosphate-dependent phosphofructokinase: KR767_04020.
* D-Fructose 1,6-bisphosphate <=> D-Glyceraldehyde 3-phosphate. D-Fructose 1,6-bisphosphate <=> Glycerone phosphate + D-Glyceraldehyde 3-phosphate (R01068, EC 4.1.2.13). Catalysed by fructose-bisphosphate aldolase, class I: KR767_03030; fructose-bisphosphate aldolase, class I: KR767_13755.
* D-Ribose 5-phosphate <=> 5-Phospho-alpha-D-ribose 1-diphosphate. ATP + D-Ribose 5-phosphate <=> AMP + 5-Phospho-alpha-D-ribose 1-diphosphate (R01049, EC 2.7.6.1). Catalysed by ribose-phosphate pyrophosphokinase: KR767_02290.
* D-Xylulose 5-phosphate => D-Glyceraldehyde 3-phosphate. D-Xylulose 5-phosphate + Orthophosphate <=> Acetyl phosphate + D-Glyceraldehyde 3-phosphate + H2O (R01621, EC 4.1.2.9). Catalysed by xylulose-5-phosphate/fructose-6-phosphate phosphoketolase: KR767_15290.
* D-Fructose 6-phosphate <=> D-Fructose 1,6-bisphosphate. Diphosphate + D-Fructose 6-phosphate <=> Orthophosphate + D-Fructose 1,6-bisphosphate (R00764, EC 2.7.1.90). Catalysed by ATP-dependent phosphofructokinase / diphosphate-dependent phosphofructokinase: KR767_04020.
* D-Fructose 1,6-bisphosphate => D-Fructose 6-phosphate. D-Fructose 1,6-bisphosphate + H2O <=> D-Fructose 6-phosphate + Orthophosphate (R00762, EC 3.1.3.11). Catalysed by fructose-1,6-bisphosphatase I: KR767_06385.
* alpha-D-Glucose 6-phosphate <=> beta-D-Fructose 6-phosphate (R02740, EC 5.3.1.9). Catalysed by glucose-6-phosphate isomerase: pgi.
* D-Gluconic acid => 6-Phospho-D-gluconate. ATP + D-Gluconic acid <=> ADP + 6-Phospho-D-gluconate (R01737, EC 2.7.1.12). Catalysed by gluconokinase: KR767_05160.
* D-Gluconic acid <=> 2-Keto-D-gluconic acid. D-Gluconic acid + NADP+ <=> 2-Keto-D-gluconic acid + NADPH + H+ (R01739, EC 1.1.1.215). Catalysed by glyoxylate/hydroxypyruvate/2-ketogluconate reductase: KR767_15115.
* D-Glucose => D-Glucono-1,5-lactone. D-Glucose + Quinone <=> D-Glucono-1,5-lactone + Hydroquinone (R00305, EC 1.1.5.9). Catalysed by glucose dehydrogenase: KR767_15560.
* D-Ribose <=> D-Ribose 5-phosphate. ATP + D-Ribose <=> ADP + D-Ribose 5-phosphate (R01051, EC 2.7.1.15). Catalysed by ribokinase: rbsK (KR767_06915), KR767_17665.
* alpha-D-Ribose 1-phosphate <=> D-Ribose 5-phosphate (R01057, EC 5.4.2.2). Catalysed by phosphoglucomutase: pgm (KR767_16140); phosphomannomutase / phosphoglucomutase: KR767_02890, KR767_05845.
* Deoxyribose <=> 2-Deoxy-D-ribose 5-phosphate. 2-Deoxy-D-ribose 5-phosphate + ADP <=> Deoxyribose + ATP (R02750, EC 2.7.1.15). Catalysed by ribokinase: rbsK, KR767_17665.
* D-Glucose => D-Glucono-1,5-lactone. D-Glucose + Ubiquinone <=> D-Glucono-1,5-lactone + Ubiquinol (R06620, EC 1.1.5.2). Catalysed by quinoprotein glucose dehydrogenase: KR767_05175, KR767_10335.

[Modules complete in this genome]
* Pentose phosphate pathway (Pentose phosphate cycle) (M00004)
* PRPP biosynthesis, ribose-5P => PRPP (M00005)
* Pentose phosphate pathway, oxidative phase, glucose-6P => ribulose-5P (M00006)
* Pentose phosphate pathway, non-oxidative phase, fructose-6P => ribose-5P (M00007)
* Entner-Doudoroff pathway, glucose-6P => glyceraldehyde-3P + pyruvate (M00008)
